Organism: Salegentibacter flavus. Proteins placed by automatic annotation (unreviewed entries).

Sub-pathway: L-valine from pyruvate
Step 1 of 4: acetolactate synthase (EC 2.2.1.6). Genes: SAMN05660413_01779 (A0A1I5AA14), SAMN05660413_01780 (A0A1I5AB92)
  2 pyruvate + H(+) = (2S)-2-acetolactate + CO2 [RHEA:25249]
Step 2 of 4: ketol-acid reductoisomerase (NADP(+)) (EC 1.1.1.86); ketol-acid reductoisomerase [NAD(P)(+)] (EC 1.1.1.383). Genes: ilvC (SAMN05660413_01778, A0A1I5AAA1)
  (2R)-2,3-dihydroxy-3-methylbutanoate + NADP(+) = (2S)-2-acetolactate + NADPH + H(+) [RHEA:22068]
  (2R,3R)-2,3-dihydroxy-3-methylpentanoate + NADP(+) = (S)-2-ethyl-2-hydroxy-3-oxobutanoate + NADPH + H(+) [RHEA:13493]
Step 3 of 4: dihydroxy-acid dehydratase (EC 4.2.1.9). Genes: ilvD (SAMN05660413_01781, A0A1I5AA39)
  (2R,3R)-2,3-dihydroxy-3-methylpentanoate = (S)-3-methyl-2-oxopentanoate + H2O [RHEA:27694]
  (2R)-2,3-dihydroxy-3-methylbutanoate = 3-methyl-2-oxobutanoate + H2O [RHEA:24809]
Step 4 of 4: branched-chain-amino-acid transaminase (EC 2.6.1.42). Genes: SAMN05660413_01297 (A0A1I4ZFE3)
  L-valine + 2-oxoglutarate = 3-methyl-2-oxobutanoate + L-glutamate [RHEA:24813]
  L-leucine + 2-oxoglutarate = 4-methyl-2-oxopentanoate + L-glutamate [RHEA:18321]
  L-isoleucine + 2-oxoglutarate = (S)-3-methyl-2-oxopentanoate + L-glutamate [RHEA:24801]

Pathway: L-valine biosynthesis (amino-acid biosynthesis) in Salegentibacter flavus.
